A KEGG organism pathway
Organism: Selaginella moellendorffii (Eukaryotes > Plants > other Vascular plants > Ferns)
Derived from the reference map by orthology, which does not show that the pathway is active here.

## Reactions
- Plastoquinol + Oxidized plastocyanin => Plastoquinone + Reduced plastocyanin. Plastoquinol + 2 Oxidized plastocyanin + 2 H+ <=> Plastoquinone + 2 Reduced plastocyanin + 4 H+ (R03817, EC 7.1.1.6). Catalysed by cytochrome b6-f complex iron-sulfur subunit: SELMODRAFT_166088, SELMODRAFT_174399.
- Plastoquinone + H2O => Plastoquinol + Oxygen. 2 H2O + 2 Plastoquinone + 4 hn <=> Oxygen + 2 Plastoquinol (R09503, EC 1.10.3.9). Catalysed by photosystem II P680 reaction center D1 protein: psbA (SemoP_p017); photosystem II P680 reaction center D2 protein: psbD (SemoP_p071).
- Reduced plastocyanin + Oxidized ferredoxin => Oxidized plastocyanin + Reduced ferredoxin. Reduced plastocyanin + Oxidized ferredoxin + hn <=> Oxidized plastocyanin + Reduced ferredoxin (R09542, EC 1.97.1.12). Catalysed by photosystem I P700 chlorophyll a apoprotein A1: psaA (SemoP_p076); photosystem I P700 chlorophyll a apoprotein A2: psaB (SemoP_p075); photosystem I iron-sulfur center: psaC (SemoP_p062).

## Other genes on the map
- psbB (SemoP_p040): photosystem II 47 kDa protein [K02704]
- psbC (SemoP_p072): photosystem II 44 kDa protein [K02705]
- psbE (SemoP_p032): cytochrome b559 alpha chain [K02707]
- psbH (SemoP_p043): photosystem II phosphoprotein [K02709]
- psbI (SemoP_p013): photosystem II protein I [K02710]
- psbJ (SemoP_p029): photosystem II protein J [K02711]
- psbK (SemoP_p014): photosystem II protein K [K02712]
- psbM (SemoP_p003): photosystem II protein M [K02714]
- SELMODRAFT_138743: hypothetical protein [K02716]
- SELMODRAFT_187141: hypothetical protein [K02716]
- SELMODRAFT_272235: hypothetical protein [K02716]
- SELMODRAFT_449377: hypothetical protein [K02716]
- SELMODRAFT_134339: hypothetical protein [K02717]
- SELMODRAFT_136349: hypothetical protein [K02717]
- SELMODRAFT_74043: hypothetical protein [K02717]
- SELMODRAFT_86878: hypothetical protein [K02717]
- SELMODRAFT_106248: hypothetical protein [K08901]
- SELMODRAFT_134866: hypothetical protein [K08901]
- SELMODRAFT_180828: hypothetical protein [K03541]
- SELMODRAFT_231914: hypothetical protein [K03541]
- PsbS1-1 (SELMODRAFT_449583): LHC-related protein [K03542]
- PsbS1-2 (SELMODRAFT_449586): LHC-related protein [K03542]
- psbT (SemoP_p041): photosystem II protein T [K02718]
- SELMODRAFT_101359: hypothetical protein [K02721]
- SELMODRAFT_132398: hypothetical protein [K02721]
- SELMODRAFT_441673: hypothetical protein [K02723]
- SELMODRAFT_441880: hypothetical protein [K02723]
- SELMODRAFT_77713: hypothetical protein [K08902]
- SELMODRAFT_83711: hypothetical protein [K08902]
- SELMODRAFT_108203: hypothetical protein [K08903]
- SELMODRAFT_85520: hypothetical protein [K08903]
- SELMODRAFT_26984: hypothetical protein [K02692]
- SELMODRAFT_49753: hypothetical protein [K02693]
- SELMODRAFT_59774: hypothetical protein [K02693]
- SELMODRAFT_36775: hypothetical protein [K02694]
- SELMODRAFT_75361: hypothetical protein [K02694]
- SELMODRAFT_17831: hypothetical protein [K08905]
- SELMODRAFT_27993: hypothetical protein [K08905]
- SELMODRAFT_227307: hypothetical protein [K02695]
- SELMODRAFT_227329: hypothetical protein [K02695]
- psaI (SemoP_p026): photosystem I subunit VIII [K02696]
- SELMODRAFT_19349: hypothetical protein [K02698]
- SELMODRAFT_29306: hypothetical protein [K02698]
- SELMODRAFT_19703: hypothetical protein [K02701]
- SELMODRAFT_19706: hypothetical protein [K02701]
- SELMODRAFT_104218: hypothetical protein [K14332]
- petA (SemoP_p028): cytochrome f [K02634]
- petB (SemoP_p044): cytochrome b6 [K02635]
- petD (SemoP_p045): cytochrome b6/f complex subunit IV [K02637]
- petG (SemoP_p034): cytochrome b6/f complex subunit V [K02640]
- petN (SemoP_p004): cytochrome b6/f complex subunit VIII [K03689]
- SELMODRAFT_160028: hypothetical protein [K02638]
- SELMODRAFT_167855: hypothetical protein [K02638]
- SELMODRAFT_138298: hypothetical protein [K02639]
- SELMODRAFT_166487: hypothetical protein [K02639]
- SELMODRAFT_230918: hypothetical protein [K02639]
- SELMODRAFT_233062: hypothetical protein [K02639]
- SELMODRAFT_236581: hypothetical protein [K02639]
- SELMODRAFT_236801: hypothetical protein [K02639]
- SELMODRAFT_38551: hypothetical protein [K02639]
- SELMODRAFT_49018: hypothetical protein [K02639]
- SELMODRAFT_59108: hypothetical protein [K02639]
- SELMODRAFT_69317: hypothetical protein [K02639]
- SELMODRAFT_69318: hypothetical protein [K02639]
- SELMODRAFT_88349: hypothetical protein [K02639]
- SELMODRAFT_101002: hypothetical protein [K02641; EC 1.18.1.2]
- SELMODRAFT_107413: hypothetical protein [K02641; EC 1.18.1.2]
- SELMODRAFT_122698: hypothetical protein [K02641; EC 1.18.1.2]
- SELMODRAFT_134886: hypothetical protein [K02641; EC 1.18.1.2]
- SELMODRAFT_179376: hypothetical protein [K02641; EC 1.18.1.2]
- SELMODRAFT_25109: hypothetical protein [K02641; EC 1.18.1.2]
- SELMODRAFT_272335: hypothetical protein [K02641; EC 1.18.1.2]
- SELMODRAFT_419219: hypothetical protein [K02641; EC 1.18.1.2]
- SELMODRAFT_438842: hypothetical protein [K08906]
- SELMODRAFT_449033: hypothetical protein [K08906]
- atpE (SemoP_p022): ATP synthase CF1 epsilon chain [K02114]
- atpB (SemoP_p023): ATP synthase CF1 beta chain [K02112; EC 7.1.2.2, 7.2.2.1]
- SELMODRAFT_73428: hypothetical protein [K02115]
- SELMODRAFT_86664: hypothetical protein [K02115]
- atpA (SemoP_p011): ATP synthase CF1 alpha chain [K02111; EC 7.1.2.2, 7.2.2.1]
- SELMODRAFT_159770: hypothetical protein [K02113]
- SELMODRAFT_166839: hypothetical protein [K02113]
- SELMODRAFT_16497: hypothetical protein [K02109]
- SELMODRAFT_16499: hypothetical protein [K02109]
- atpF (SemoP_p010): ATP synthase CF0 [K02109]
- atpH (SemoP_p009): ATP synthase CF0 [K02110]

Name of this pathway: Photosynthesis - Selaginella moellendorffii
KEGG pathway smo00195
Class: Metabolism > Energy metabolism

Photosynthesis in green plants and specialized bacteria is the process of utilizing light energy to synthesize organic compounds from carbon dioxide and water. It consists of the light dependent part (light reaction) and the light independent part (dark reaction, carbon fixation). The light reaction takes place in thylakoid, a membrane-bound compartment inside chloroplasts and cyanobacteria. The light energy is used by photosystems I and II to generate proton motive force and reducing power (NADPH or NADH). The proton motive force is used by ATP synthase to generate ATP, essentially in the same way as the mitochondrial respiratory chain. The supplies of ATP and NAD(P)H are then used to fix carbon dioxide.

## Modules complete in this genome
- F-type ATPase, prokaryotes and chloroplasts (M00157)
- Photosystem I (M00163)
